# RNA biosynthesis > RNA polymerase III-dependent transcription > TFIIIe transcription factor complex > component RPC31

Organism: Amborella trichopoda
Source: MapMan bin assignment (PLAZA 5.0)

Genes assigned to this bin (1):
- ATR1152G015

Identifier: 15.4.5.3
Parent bin: RNA biosynthesis > RNA polymerase III-dependent transcription > TFIIIe transcription factor complex
